Organism: Streptomyces eurocidicus. Proteins placed by automatic annotation (unreviewed entries).

Other members. Genes: AF335_16615 (A0A2N8NWG6)

Pathway: mycobactin biosynthesis (siderophore biosynthesis) in Streptomyces eurocidicus.
